EMBL GEMs Thermodesulforhabdus norvegica DSM 9990: Central Metabolism
Organism: Thermodesulforhabdus norvegica DSM 9990
6 reactions and 5 genes.
The model file names no subsystems; reactions are grouped by the subsystem or pathway that their identifiers have in BiGG, VMH, KEGG or MetaCyc, so a group may be only a fragment of its pathway.

1. Gamma-hydroxybutyrate dehydrogenase (NADPH) (GHBDHy), EC 1.1.1.-, 1.1.1.
   H+ + Nicotinamide adenine dinucleotide phosphate - reduced + Succinic semialdehyde ⇌ Gamma-hydroxybutyrate + Nicotinamide adenine dinucleotide phosphate  (cytosol)

2. 3-oxoacid CoA-transferase (Succinyl-CoA: 4-hydroxybutanoate) (OCOAT3r)
   Gamma-hydroxybutyrate + Succinyl-CoA ⇌ Succinate + 4-Hydroxybutanoyl-CoA  (cytosol)
   Genes: WP_093395077.1

3. Isobutyryl-CoA mutase (IBTMr), EC 5.4.99.13
   Butanoyl-CoA ⇌ Isobutyryl-CoA  (cytosol)
   Genes: WP_093393978.1 and WP_093395316.1

4. 3-oxoacid CoA-transferase (Succinyl-CoA: acetoacetate) (OCOAT1), EC 2.8.3.5
   Acetoacetate + Succinyl-CoA → Acetoacetyl-CoA + Succinate  (cytosol)
   Genes: WP_093395077.1

5. Pyruvate,phosphate dikinase. (PPDK), EC 2.7.9.1
   ATP + Phosphate + Pyruvate → AMP + H+ + Phosphoenolpyruvate + Diphosphate  (cytosol)
   Genes: WP_093392586.1

6. Vinylacetyl-CoA Delta-isomerase (VACOAI), EC 5.3.3.3
   Vinylacetyl-CoA ⇌ Crotonoyl-CoA  (cytosol)
   Genes: WP_093395080.1